A KEGG organism pathway
Organism: Leclercia pneumoniae (Prokaryotes > Bacteria > Enterobacteria > Leclercia)
Projected from a reference pathway through KEGG orthologs, so not all of it need apply to this organism.
Only part of this genome's gene assignments is listed here.

## Genes
ffs (KQ929_15845): signal recognition particle 4.5S RNA [K01983]
secA (KQ929_17145): preprotein translocase subunit SecA [K03070; EC 7.4.2.8]
secB (KQ929_19920): preprotein translocase subunit SecB [K03071]
secD (KQ929_16100): preprotein translocase subunit SecD [K03072]
secE (KQ929_19590): preprotein translocase subunit SecE [K03073]
secF (KQ929_16095): preprotein translocase subunit SecF [K03074]
secG (KQ929_02205): preprotein translocase subunit SecG [K03075]
secY (KQ929_01575): preprotein translocase subunit SecY [K03076]
lepB (KQ929_04940): signal peptidase I [K03100; EC 3.4.21.89]
lspA (KQ929_17440): signal peptidase II [K03101; EC 3.4.23.36]
ffh (KQ929_04720): signal recognition particle subunit SRP54 [K03106; EC 3.6.5.4]
ftsY (KQ929_00870): fused signal recognition particle receptor [K03110]
tatA (KQ929_00425): sec-independent protein translocase protein TatA [K03116]
tatB (KQ929_00430): sec-independent protein translocase protein TatB [K03117]
tatC (KQ929_00435): sec-independent protein translocase protein TatC [K03118]
yajC (KQ929_16105): preprotein translocase subunit YajC [K03210]
yidC (KQ929_20525): YidC/Oxa1 family membrane protein insertase [K03217]
tatE (KQ929_14975): sec-independent protein translocase protein TatE [K03425]
secM (KQ929_17150): secretion monitor [K13301]

This pathway is Protein export - Leclercia pneumoniae.
KEGG pathway lpnu03060
Class: Genetic Information Processing > Folding, sorting and degradation

The protein export is the active transport of proteins from the cytoplasm to the exterior of the cell, or to the periplasmic compartment in Gram-negative bacteria. The sec dependent pathway is the general protein export system that transports newly synthesized proteins into or across the cell membrane. The translocation channel is formed from a conserved trimeric membrane protein complex, called the Sec61/SecY complex. The twin-arginine translocation (Tat) pathway is another protein transport system that transports folded proteins in bacteria, archaea, and chloroplasts. Many Tat systems comprise three functionally different membrane proteins, TatA, TatB, and TatC, but TatA and TatE seem to have overlapping functions, with TatA having by far the more important role.
